# Chromatin organisation > nucleosome remodeling > SWI/SNF chromatin remodeling complexes > core modules > component BSH

Organism: Tarenaya hassleriana
Source: MapMan bin assignment (PLAZA 5.0)

Genes assigned to this bin (1):
- THA.LOC104826519

Identifier: 12.4.1.1.5
Parent bin: Chromatin organisation > nucleosome remodeling > SWI/SNF chromatin remodeling complexes > core modules
